A KEGG organism pathway
Organism: Trinickia violacea (Prokaryotes > Bacteria > Betaproteobacteria > Trinickia)
Projected from a reference pathway through KEGG orthologs, so not all of it need apply to this organism.
Only part of this genome's gene assignments is listed here.

[Reactions]
- epsilon-Caprolactone => 6-Hydroxyhexanoic acid. epsilon-Caprolactone + H2O <=> 6-Hydroxyhexanoic acid (R03751, EC 3.1.1.17). Catalysed by gluconolactonase: FAZ95_14725.
- 5-Carboxy-2-pentenoyl-CoA => (3S)-3-Hydroxyadipyl-CoA. 5-Carboxy-2-pentenoyl-CoA + H2O <=> (3S)-3-Hydroxyadipyl-CoA (R06942, EC 4.2.1.17). Catalysed by enoyl-CoA hydratase: FAZ95_19400.

This pathway is Caprolactam degradation - Trinickia violacea.
KEGG pathway tvl00930
Class: Metabolism > Xenobiotics biodegradation and metabolism
